Lipoate biosynthesis in Leptothermofonsia sichuanensis E412

Genome GCF_019891175.1 (Cyanobacteriota); 3 of 3 orthologous groups present.

- LipA, Lipoate synthase (COG0320; EC 2.8.1.8): J5X98_RS00365 (WP_223048248.1, 297 aa), J5X98_RS17095 (WP_223050802.1, 311 aa)
  [[Fe-S] cluster scaffold protein carrying a second [4Fe-4S](2+) cluster] + N(6)-octanoyl-L-lysyl-[protein] + 2 oxidized [2Fe-2S]-[ferredoxin] + 2 S-adenosyl-L-methionine + 4 H(+) = [[Fe-S] cluster scaffold protein] + N(6)-[(R)-dihydrolipoyl]-L-lysyl-[protein] + 4 Fe(3+) + 2 hydrogen sulfide + 2 5'-deoxyadenosine + 2 L-methionine + 2 reduced [2Fe-2S]-[ferredoxin]
- LipB, Lipoate-protein ligase B (COG0321; EC 2.3.1.181): J5X98_RS16855 (WP_223046377.1, 227 aa)
  octanoyl-[ACP] + L-lysyl-[protein] = N(6)-octanoyl-L-lysyl-[protein] + holo-[ACP] + H(+)
- LplA, Lipoate-protein ligase A (COG0095; EC 6.3.1.20): J5X98_RS22460 (WP_223047292.1, 259 aa)
  L-lysyl-[lipoyl-carrier protein] + (R)-lipoate + ATP = N(6)-[(R)-lipoyl]-L-lysyl-[lipoyl-carrier protein] + AMP + diphosphate + H(+)
